# Fructose and mannose metabolism - Mangrovibacillus cuniculi
KEGG pathway mcui00051
Organism: Mangrovibacillus cuniculi (Prokaryotes > Bacteria > Bacilli > Mangrovibacillus)
Projected from a reference pathway through KEGG orthologs, so not all of it need apply to this organism.
Class: Metabolism > Carbohydrate metabolism

Reactions
* D-Fructose => D-Fructose 6-phosphate. ATP + D-Fructose <=> ADP + D-Fructose 6-phosphate (R00760, EC 2.7.1.4). Catalysed by fructokinase: G8O30_12830.
* D-Fructose 6-phosphate => D-Fructose 1,6-bisphosphate. ATP + D-Fructose 6-phosphate <=> ADP + D-Fructose 1,6-bisphosphate (R00756, EC 2.7.1.11). Catalysed by 6-phosphofructokinase 1: pfkA (G8O30_09605).
* D-Fructose 1,6-bisphosphate => D-Fructose 6-phosphate. D-Fructose 1,6-bisphosphate + H2O <=> D-Fructose 6-phosphate + Orthophosphate (R00762, EC 3.1.3.11). Catalysed by fructose-1,6-bisphosphatase II: glpX (G8O30_12555).
* D-Fructose 1,6-bisphosphate <=> D-Glyceraldehyde 3-phosphate. D-Fructose 1,6-bisphosphate <=> Glycerone phosphate + D-Glyceraldehyde 3-phosphate (R01068, EC 4.1.2.13). Catalysed by fructose-bisphosphate aldolase, class II: G8O30_12610.
* D-Glyceraldehyde 3-phosphate <=> Glycerone phosphate (R01015, EC 5.3.1.1). Catalysed by triosephosphate isomerase (TIM): G8O30_11040.
* D-Fructose 1-phosphate <=> Glycerone phosphate + D-Glyceraldehyde (R02568, EC 4.1.2.13). Catalysed by fructose-bisphosphate aldolase, class II: G8O30_12610.
* D-Allose 6-phosphate <=> D-Allulose 6-phosphate (R09030, EC 5.3.1.6). Catalysed by ribose 5-phosphate isomerase B: rpiB (G8O30_12485).
